3,4-dihydroxybenzoate biosynthesis in Maribrevibacterium harenarium

Class: Aromatic compound metabolism. Proteins placed by automatic annotation (unreviewed entries).

Sub-pathway: 3,4-dihydroxybenzoate from 3-dehydroquinate
Step 2 of 2: 3-dehydroshikimate dehydratase (EC 4.2.1.118). Genes: FJM67_15395 (A0A501WBC5)
  3-dehydroshikimate = 3,4-dihydroxybenzoate + H2O [RHEA:24848]
